# Cell cycle organisation > DNA replication > elongation > DNA polymerase epsilon complex > non-catalytic component Dpb2

Organism: Secale cereale
Source: MapMan bin assignment (PLAZA 5.0)

Genes assigned to this bin (2):
- GWHGASIY013811
- GWHGASIY013819

Identifier: 13.2.3.3.2
Parent bin: Cell cycle organisation > DNA replication > elongation > DNA polymerase epsilon complex
